# Novobiocin biosynthesis - Lysinibacillus sp. B2A1
KEGG pathway lyb00401
Organism: Lysinibacillus sp. B2A1 (Prokaryotes > Bacteria > Bacilli > Lysinibacillus)
Genes are placed on KEGG's reference pathway by orthology. The organism may not use every step.
Class: Metabolism > Biosynthesis of other secondary metabolites

[Reactions]
- L-Tyrosine <=> 3-(4-Hydroxyphenyl)pyruvate. L-Tyrosine + 2-Oxoglutarate <=> 3-(4-Hydroxyphenyl)pyruvate + L-Glutamate (R00734, EC 2.6.1.1, 2.6.1.9). Catalysed by aspartate aminotransferase: C3943_09060; histidinol-phosphate aminotransferase: C3943_08595.
- Prephenate => 3-(4-Hydroxyphenyl)pyruvate. Prephenate + NAD+ <=> 3-(4-Hydroxyphenyl)pyruvate + CO2 + NADH + H+ (R01728, EC 1.3.1.12). Catalysed by prephenate dehydrogenase: C3943_08600.
